# Protein biosynthesis > ribosome biogenesis > large ribosomal subunit (LSU) > LSU proteome > component RPP3

Organism: Lotus japonicus
Source: MapMan bin assignment (MapMan store resource 543)

Genes assigned to this bin (2):
- lotjagi4g1v0392800_lc
- lotjagi6g1v0094900

Identifier: 17.1.2.1.48
Parent bin: Protein biosynthesis > ribosome biogenesis > large ribosomal subunit (LSU) > LSU proteome
